One subsystem of EMBL GEMs Acetitomaculum ruminis DSM 5522, a genome-scale metabolic model of Acetitomaculum ruminis DSM 5522: 3 reactions and 3 genes.
The model file names no subsystems; reactions are grouped by the subsystem or pathway that their identifiers have in BiGG, VMH, KEGG or MetaCyc, so a group may be only a fragment of its pathway.

- AMP + Inorganic triphosphate <-> ADP + Diphosphate in the cytosol. Adenylate kinase (Inorganic triphosphate) (EC 2.7.4.3), encoded by WP_092871113.1.
- ATP + Ammonium + UTP -> ADP + CTP + 2 H+ + Phosphate in the cytosol. CTP synthase  NH3 (EC 6.3.4.2), encoded by WP_092871992.1.
- H+ + H2O + 5-Methylcytosine <-> Ammonium + Thymine in the cytosol. 5-Methylcytosine aminohydrolase (EC 3.5.4.1), encoded by WP_092872231.1.

Subsystem: Nucleotide Metabolism